Polyprenyl Metabolism in Actinomadura kijaniata NBRC 14229
Subsystem of EMBL GEMs Actinomadura kijaniata NBRC 14229, a genome-scale metabolic model of Actinomadura kijaniata NBRC 14229. It holds 4 reactions and 1 gene.
The model file names no subsystems; reactions are grouped by the subsystem or pathway that their identifiers have in BiGG, VMH, KEGG or MetaCyc, so a group may be only a fragment of its pathway.

- Farnesyl diphosphate + 7 Isopentenyl diphosphate → 7 Diphosphate + (E,E,E,E,E,E,E,Z,Z) Decaprenyl diphosphate in the cytosol. DCPDPS, no gene assigned.
- Isopentenyl diphosphate + (E,E,E,E,E,E,E,Z,Z) Decaprenyl diphosphate → Diphosphate + Undecaprenyl diphosphate in the cytosol. UDPDPS2, encoded by WP_067817100.1.
- Farnesyl diphosphate + 7 Isopentenyl diphosphate → 7 Diphosphate + All trans Decaprenyl diphosphate in the cytosol. Decaprenyl synthase (EC 2.5.1.91), no gene assigned.
- Isopentenyl diphosphate + All trans Decaprenyl diphosphate → Diphosphate + Undecaprenyl diphosphate in the cytosol. Undecaprenyl-diphosphate synthase, encoded by WP_067817100.1.